# Predicted complex NECTIN1-NECTIN3
Organism: Homo sapiens
Complex Portal accession: CPX-20611

Components:
- NECTIN1 (Nectin-1, UniProt Q15223)
- NECTIN3 (Nectin-3, UniProt Q9NQS3)

hu.MAP: huMAP3_06236.1
Evidence: machine learning method evidence used in automatic assertion (ECO:0008004)